AGORA2 Corynebacterium efficiens YS 314: Vitamin B12 metabolism
Organism: Corynebacterium efficiens YS 314
16 reactions and 8 genes.

1. adenosylcobyric acid synthase (glutamine-hydrolysing), EC 6.3.5.10
   Adenosyl cobyrinate diamide + 4 ATP + 4 L-glutamine + 4 H2O => adenosyl-cobyric acid + 4 ADP + 4 L-glutamate + 4 H+ + 4 phosphate  (cytosol)
   Genes: CE_RS09480

2. adenosylcobinamide-phosphate synthase, EC 6.3.1.10
   adenosyl-cobyric acid + 1-Aminopropan-2-ol + ATP => Adenosyl cobinamide + ADP + H+ + phosphate  (cytosol)
   Genes: CE_RS10610

3. Adenosyl cobinamide kinase, EC 2.7.1.156
   Adenosyl cobinamide + ATP => Adenosyl cobinamide phosphate + ADP + H+  (cytosol)
   Genes: CE_RS10380

4. Adenosyl cobinamide phosphate guanyltransferase, EC 2.7.1.156
   Adenosyl cobinamide phosphate + GTP + H+ => Adenosine-GDP-cobinamide + Diphosphate  (cytosol)
   Genes: CE_RS10380

5. Adenosylcobalamin 5-phosphate synthase, EC 3.1.3.73
   Adenosine-GDP-cobinamide + N1-(alpha-D-ribosyl)-5,6-dimethylbenzimidazole => Adenosylcobalamin + GMP + H+  (cytosol)
   Genes: CE_RS10390

6. Adenosyl cobinamide kinase (GTP), EC 2.7.1.156
   Adenosyl cobinamide + GTP => Adenosyl cobinamide phosphate + GDP + H+  (cytosol)
   Genes: CE_RS10380

7. Cobinamide adenyltransferase, EC 2.5.1.17
   ATP + Cobinamide + H+ <=> Adenosyl cobinamide + triphosphate(5-)  (cytosol)

8. adenosylcobinamide-phosphate synthase, EC 6.3.1.10
   adenosyl-cobyric acid + D-1-Aminopropan-2-ol O-phosphate + ATP => Adenosyl cobinamide phosphate + ADP + H+ + phosphate  (cytosol)
   Genes: CE_RS10610

9. Oxygen Independent coproporphyrinogen-III oxidase, EC 1.3.99.22
   2 S-Adenosyl-L-methionine + Coproporphyrinogen III => 2 CO2 + 2 5-Deoxyadenosine + 2 L-methionine + Protoporphyrinogen IX  (cytosol)

10. Cobalamin biosynthesis protein CobG, EC 1.14.13.83
   H+ + 0.5 O2 + Precorrin 3 A => Precorrin 3B  (cytosol)
   Genes: CE_RS08030

11. alpha-ribazole 5-phosphate phosphatase, EC 3.1.3.-
   N1-(5-Phospho-alpha-D-ribosyl)-5,6-dimethylbenzimidazole + H2O => phosphate + N1-(alpha-D-ribosyl)-5,6-dimethylbenzimidazole  (cytosol)

12. threonine-phosphate decarboxylase, EC 4.1.1.81
   H+ + L-Threonine O-3-phosphate => D-1-Aminopropan-2-ol O-phosphate + CO2  (cytosol)
   Genes: CE_RS10590

13. S adenosyl L methionine uroporphyrinogen III C methyltransferase
   S-Adenosyl-L-methionine + Uroporphyrinogen III <=> S-Adenosyl-L-homocysteine + H+ + Precorrin 1  (cytosol)
   Genes: CE_RS02430 or CE_RS09440

14. S adenosyl L methionine precorrin 1 C methyltransferase
   S-Adenosyl-L-methionine + Precorrin 1 <=> S-Adenosyl-L-homocysteine + dihydrosirohydrochlorin  (cytosol)
   Genes: CE_RS02430 or CE_RS09440

15. sirohydrochlorin dehydrogenase (NAD), EC 1.3.1.76, 2.1.1.107
   dihydrosirohydrochlorin + NAD+ => H+ + NADH + sirohydrochlorin  (cytosol)

16. sirohydrochlorin ferrochelatase, EC 2.1.1.107, 1.3.1.76, 4.99.1.4
   Fe2+ + sirohydrochlorin => 3 H+ + Siroheme  (cytosol)

Genes: CE_RS10380, CE_RS10610, CE_RS09480, CE_RS10390, CE_RS02430, CE_RS09440, CE_RS08030, CE_RS10590